Responses to stimuli: abiotic stimuli and stresses

Organism: Quercus lobata
Source: Plant Reactome R-QLO-8932729; GO: response to stimulus (GO:0050896)

Inferred computationally, by protein orthology, from the curated rice pathway; names of forms and residue numbers follow that pathway's proteins.

Child pathways:
- Response to cold temperature
- Response to submergence
- Response to Drought
- Flowering under drought stress
- Response to heavy metals
- Response to salinity
- Gravitropism under normal or artificial gravity environments

Genes (sub-pathways included) (237): ABI2, ABI5, ALS3, APL1, APX3, BBX16, BZS1, CCD7, CCD8, COL2, CPK13, CPK6, CSD2, CYP711A1, D27, DBE1, EIR1, EXPA17, GBSS1, GXM3, HB-2, HSFB4, ICE1, IDD12, ISA3, LDA, LOC115950301, LOC115950694, LOC115950785, LOC115952456, LOC115953042, LOC115953209, LOC115953231, LOC115953366, LOC115953415, LOC115953465, LOC115953710, LOC115954085, LOC115955018, LOC115955826, LOC115955900, LOC115956094, LOC115957612, LOC115957692, LOC115957706, LOC115957722, LOC115957907, LOC115958158, LOC115958159, LOC115958942, LOC115958977, LOC115958983, LOC115959719, LOC115959720, LOC115960150, LOC115960424, LOC115960724, LOC115960736, LOC115960778, LOC115960884, LOC115960994, LOC115961292, LOC115961622, LOC115961624, LOC115961625, LOC115962083, LOC115962129, LOC115962152, LOC115962996, LOC115963601, LOC115964177, LOC115964504, LOC115966283, LOC115967402, LOC115967433, LOC115968284, LOC115968314, LOC115968892, LOC115969102, LOC115969244, LOC115969424, LOC115969552, LOC115969553, LOC115969895, LOC115971384, LOC115971427, LOC115971548, LOC115971854, LOC115972103, LOC115972543, LOC115972815, LOC115973147, LOC115973181, LOC115973324, LOC115973608, LOC115973966, LOC115974287, LOC115974361, LOC115974538, LOC115974627, LOC115974854, LOC115974911, LOC115975315, LOC115975379, LOC115975479, LOC115975924, LOC115976132, LOC115976273, LOC115976904, LOC115977783, LOC115977826, LOC115977836, LOC115977870, LOC115977942, LOC115978056, LOC115978183, LOC115978953, LOC115979154, LOC115979494, LOC115979862, LOC115980455, LOC115981494, LOC115981518, LOC115981533, LOC115981545, LOC115981888, LOC115982030, LOC115982374, LOC115982679, LOC115983477, LOC115984353, LOC115984475, LOC115984940, LOC115984969, LOC115985386, LOC115986664, LOC115986699, LOC115987048, LOC115988410, LOC115988717, LOC115988749, LOC115988791, LOC115989416, LOC115989665, LOC115989668, LOC115990501, LOC115990905, LOC115991185, LOC115991729, LOC115992498, LOC115992614, LOC115992677, LOC115993006, LOC115993023, LOC115993050, LOC115993141, LOC115993637, LOC115993774, LOC115993811, LOC115993854, LOC115993859, LOC115994143, LOC115994590, LOC115994936, LOC115995033, LOC115995264, MAX2, MPK16, MPK3, MYB59, NAP, NCED4, NF-YC11, NIP5;1, OZS1, PIN5, PIN8, QL01p004738, QL01p019166, QL01p028002, QL01p054864, QL02p001931, QL02p004686, QL02p013805, QL02p039006, QL02p064750, QL02p082257, QL02p088434, QL04p012200, QL04p072951, QL05p050238, QL05p053935, QL05p053953, QL06p002300, QL06p010906, QL06p044796, QL06p044813, QL06p044864, QL06p044896, QL06p048226, QL07p000651, QL07p031412, QL07p031432, QL07p045626, QL08p028475, QL08p045405, QL08p049957, QL08p055739, QL08p057307, QL08p062201, QL09p008723, QL09p015187, QL09p015560, QL09p015797, QL09p033246, QL09p033360, QL09p033620, QL09p033717, QL10p019856, QL11p009577, QL11p019034, QL11p029910, QL11p029936, QL12p017165, QL93p0331_0105, QL93p1946_0007, SS2, SS3, SS4, STR18, TLP2, TLP6, WRKY30, WRKY40, WRKY49, YSL1, YSL3
Oryza sativa Japonica Group genes: CPK13, CPK5, RBOHE, RBOHF